Organism: Clunio marinus. Proteins placed by automatic annotation (unreviewed entries).

Sub-pathway: acetoacetate and fumarate from L-phenylalanine
Step 1 of 6: phenylalanine 4-monooxygenase (EC 1.14.16.1). Genes: putative Protein henna (CLUMA_CG014995, A0A1J1INI7)
  (6R)-L-erythro-5,6,7,8-tetrahydrobiopterin + L-phenylalanine + O2 = (4aS,6R)-4a-hydroxy-L-erythro-5,6,7,8-tetrahydrobiopterin + L-tyrosine [RHEA:20273]
Step 2 of 6: tyrosine transaminase (EC 2.6.1.5); aromatic-amino-acid transaminase (EC 2.6.1.57). Genes: CLUMA_CG009926 (A0A1J1IBC9)
  L-tyrosine + 2-oxoglutarate = 3-(4-hydroxyphenyl)pyruvate + L-glutamate [RHEA:15093]
Step 4 of 6: homogentisate 1,2-dioxygenase (EC 1.13.11.5). Genes: putative Homogentisate 1 (CLUMA_CG008269, A0A1J1I361)
  homogentisate + O2 = 4-maleylacetoacetate + H(+) [RHEA:15449]
Step 5 of 6: maleylacetoacetate isomerase (EC 5.2.1.2). Genes: CLUMA_CG002607 (A0A1J1HP00), CLUMA_CG005928 (A0A1J1HWB3)
  4-maleylacetoacetate = 4-fumarylacetoacetate [RHEA:14817]
Step 5 of 6: maleylacetoacetate isomerase (EC 5.2.1.2); glutathione transferase (EC 2.5.1.18). Genes: CLUMA_CG008622 (A0A1J1I9N5)
  4-maleylacetoacetate = 4-fumarylacetoacetate [RHEA:14817]
  RX + glutathione = an S-substituted glutathione + a halide anion + H(+) [RHEA:16437]
Step 6 of 6: fumarylacetoacetase (EC 3.7.1.2). Genes: putative Fumarylacetoacetase (CLUMA_CG021229, A0A1J1J9K4)
  4-fumarylacetoacetate + H2O = acetoacetate + fumarate + H(+) [RHEA:10244]

Pathway: L-phenylalanine degradation (amino-acid degradation) in Clunio marinus.
